Motor proteins - Nicrophorus vespilloides (burying beetle)
KEGG pathway nvl04814
Organism: Nicrophorus vespilloides (burying beetle) (Eukaryotes > Animals > Insects > Coleoptera)
Projected from a reference pathway through KEGG orthologs, so not all of it need apply to this organism.
Class: Cellular Processes > Cell motility

[Genes]
  Dhc64C (108561667): dynein heavy chain, cytoplasmic isoform X1 [K10413]
  btv (108567258): cytoplasmic dynein 2 heavy chain 1 [K10414]
  108568840: cytoplasmic dynein 1 intermediate chain isoform X1 [K10415]
  Dlic (108561430): cytoplasmic dynein 1 light intermediate chain 2 [K10416]
  108569621: dynein light chain 1, cytoplasmic isoform X1 [K10418]
  108567870: dynein light chain roadblock-type 2-like [K10419]
  108567871: dynein light chain roadblock-type 2-like [K10419]
  108557242: dynein light chain Tctex-type-like [K10420]
  108566320: dynein light chain Tctex-type-like [K10420]
  108556786: dynein heavy chain 1, axonemal-like [K10408]
  108557640: dynein heavy chain 7, axonemal-like [K10408]
  108557647: dynein heavy chain 7, axonemal-like [K10408]
  108558147: dynein heavy chain 3, axonemal-like [K10408]
  108559900: dynein beta chain, ciliary [K10408]
  kl-2 (108559906): dynein heavy chain 2, axonemal [K10408]
  kl-3 (108561634): dynein heavy chain 8, axonemal [K10408]
  108563813: LOW QUALITY PROTEIN: dynein beta chain, ciliary-like [K10408]
  108565143: dynein heavy chain 12, axonemal-like [K10408]
  Dhc16F (108565283): dynein heavy chain 6, axonemal [K10408]
  Dhc98D (108566113): dynein heavy chain 10, axonemal [K10408]
  Dhc1 (108566484): dynein heavy chain 5, axonemal [K10408]
  108557469: dynein intermediate chain 2, ciliary [K10409]
  Dnai2 (108561492): dynein intermediate chain 3, ciliary isoform X1 [K11143]
  mmm (108558947): WD repeat-containing protein 63 [K24722]
  108566510: WD repeat-containing protein 78-like [K24723]
  Dnali1 (108561787): putative inner dynein arm light chain, axonemal [K10410]
  ODA-Dnal1 (108556781): dynein light chain 1, axonemal [K10411]
  108559142: dynein light chain 4, axonemal [K10412]
  DCTN1-p150 (108568046): dynactin subunit 1 isoform X1 [K04648]
  DCTN2-p50 (108566528): dynactin subunit 2 [K10424]
  108568950: uncharacterized protein LOC108568950 [K10425]
  DCTN4-p62 (108563042): dynactin subunit 4 [K10426]
  DCTN5-p25 (108563134): dynactin subunit 5 [K10427]
  DCTN6-p27 (108560591): dynactin subunit 6 [K10428]
  Arp1 (108562974): beta-centractin [K16575]
  Arp10 (108559832): actin-related protein 10 [K16576]
  cpa (108556780): F-actin-capping protein subunit alpha [K10364]
  cpb (108567452): F-actin-capping protein subunit beta [K10365]
  108561442: bicaudal D-related protein homolog isoform X1 [K16756]
  hook (108569085): protein hook [K16536]
  108558554: tubulin alpha-1 chain [K07374]
  108560575: tubulin alpha-1 chain-like [K07374]
  108562471: tubulin alpha-8 chain-like [K07374]
  108562472: tubulin alpha-8 chain-like [K07374]
  108562972: tubulin alpha-4 chain-like [K07374]
  108565025: tubulin alpha-3 chain-like [K07374]
  108566022: tubulin alpha chain-like [K07374]
  108569771: tubulin alpha-8 chain-like [K07374]
  108556668: tubulin beta chain-like [K07375]
  108561190: tubulin beta chain [K07375]
  108566773: tubulin beta chain-like [K07375]
  108568843: tubulin beta-1 chain [K07375]
  108564814: tubulin gamma-2 chain-like [K10389]
  Khc (108557309): kinesin heavy chain [K10396; EC 5.6.1.3]
  Klc (108568992): kinesin light chain isoform X1 [K10407]
  Klp64D (108557153): kinesin-like protein KIF3A [K10394]
  Klp68D (108562340): kinesin-like protein Klp68D isoform X1 [K20196]
  Kap3 (108559851): kinesin-associated protein 3 [K25388]
  Kif3C (108559021): osmotic avoidance abnormal protein 3 isoform X1 [K20198]
  unc-104 (108566956): kinesin-like protein unc-104 isoform X1 [K10392]
  108559547: uncharacterized protein LOC108559547 [K17914]
  Khc-73 (108559789): kinesin-like protein KIF13B isoform X1 [K17914]
  108557260: kinesin-like protein KIF11-A [K17916]
  Klp98A (108563023): kinesin-like protein Klp98A [K17916]
  Klp3A (108561882): chromosome-associated kinesin KIF4 [K10395]
  Klp31E (108562450): kinesin-like protein KIF21A isoform X1 [K24185]
  108557152: kinesin-like protein KIF11-B [K10398]
  108567073: centromere-associated protein E-like isoform X1 [K11498]
  108566223: kinesin-like protein KIF18A [K10401]
  108568407: kinesin-like protein KIF19 isoform X1 [K26157]
  108559120: kinesin-like protein KIF9 [K10397]
  108570024: kinesin-like protein KIF6 [K10397]
  108562046: kinesin-like protein CG14535 isoform X1 [K10404]
  Klp54D (108565782): kinesin-like protein KIF12 [K10399]
  108558561: kinesin-like protein Klp10A [K10393]
  108560988: kinesin-like protein Klp10A isoform X1 [K10393]
  108559342: protein claret segregational [K10405; EC 5.6.1.4]
  Myo31DF (108561278): myosin-IA [K10356]
  Myo95E (108567585): unconventional myosin-Ib isoform X1 [K10356]
  108568353: myosin-IB [K10356]
  ninaC (108563673): neither inactivation nor afterpotential protein [K08834; EC 2.7.11.1]
